Malonyl-CoA biosynthesis in Pacificitalea manganoxidans

Class: Lipid metabolism. Proteins placed by automatic annotation (unreviewed entries).

Sub-pathway: malonyl-CoA from acetyl-CoA
Step 1 of 1: biotin carboxylase (EC 6.3.4.14). Genes: CBW24_10170 (A0A291M0A4)
  N(6)-biotinyl-L-lysyl-[protein] + hydrogencarbonate + ATP = N(6)-carboxybiotinyl-L-lysyl-[protein] + ADP + phosphate + H(+) [RHEA:13501]
Step 1 of 1: acetyl-CoA carboxytransferase (EC 2.1.3.15). Genes: accA (CBW24_04805, A0A291LXJ9), accD (CBW24_14695, A0A291M2D6)
  N(6)-carboxybiotinyl-L-lysyl-[protein] + acetyl-CoA = N(6)-biotinyl-L-lysyl-[protein] + malonyl-CoA [RHEA:54728]
